Isoleucine, leucine, valine biosynthesis in Fimbriimonas ginsengisoli Gsoil 348 GSoil 348

Genome GCF_000724625.1 (Other_Bacteria); 10 of 11 orthologous groups present.

- IlvA, Threonine deaminase (COG1171; EC 4.3.1.19): OP10G_RS01065 (WP_038472302.1, 510 aa), OP10G_RS03515 (WP_025227261.1, 300 aa), OP10G_RS19860 (WP_025228685.1, 403 aa)
- IlvB, Acetolactate synthase large subunit (COG0028; EC 2.2.1.6): OP10G_RS01030 (WP_025227750.1, 565 aa)
- IlvH, Acetolactate synthase small subunit (COG0440; EC 2.2.1.6): OP10G_RS01040 (WP_025227748.1, 159 aa)
- IlvC, Ketol-acid reductoisomerase (COG0059; EC 1.1.1.86): OP10G_RS01050 (WP_025227746.1, 335 aa)
- IlvD, Dihydroxyacid dehydratase (COG0129; EC 4.2.1.9): OP10G_RS01075 (WP_025227741.1, 560 aa), OP10G_RS03985 (WP_025227171.1, 632 aa)
- LeuA, Isopropylmalate synthase (COG0119; EC 2.3.3.13): OP10G_RS14045 (WP_038473122.1, 301 aa), OP10G_RS20190 (WP_025228623.1, 380 aa)
- LeuC, 3-isopropylmalate dehydratase large subunit (COG0065; EC 4.2.1.33): OP10G_RS14630 (WP_025229690.1, 461 aa)
- LeuD, 3-isopropylmalate dehydratase small subunit (COG0066; EC 4.2.1.33): OP10G_RS19190 (WP_025228811.1, 196 aa)
- IlvE, Branched-chain amino acid aminotransferase (COG0115; EC 2.6.1.42): OP10G_RS08170 (WP_158409178.1, 598 aa), OP10G_RS22965 (WP_025228085.1, 290 aa)
- AspB, Alanine aminotransferase (COG0436; EC 2.6.1.2): OP10G_RS01190 (WP_025227720.1, 390 aa), OP10G_RS01600 (WP_038472328.1, 396 aa), OP10G_RS10605 (WP_025225915.1, 396 aa), OP10G_RS16820 (WP_025229275.1, 393 aa)
Not found in this genome: TyrB (COG1448)
